# Carbohydrate metabolism > gluconeogenesis

Organism: Musa acuminata
Source: MapMan bin assignment (PLAZA 5.0)

Carbohydrate metabolism > gluconeogenesis > phosphoenolpyruvate carboxykinase (3):
Ma04_g27480, Ma04_g28650, Ma08_g14790

Carbohydrate metabolism > gluconeogenesis > pyruvate orthophosphate dikinase activity (4):
Ma02_g03830, Ma03_g26110, Ma05_g29820, Ma06_g02200

Carbohydrate metabolism > gluconeogenesis > cytosolic fructose-1,6-bisphosphatase (2):
Ma01_g10270, Ma08_g07740

Identifier: 3.10
Parent bin: Carbohydrate metabolism
Child terms with annotated genes: Carbohydrate metabolism > gluconeogenesis > phosphoenolpyruvate carboxykinase (3); Carbohydrate metabolism > gluconeogenesis > pyruvate orthophosphate dikinase activity (4); Carbohydrate metabolism > gluconeogenesis > cytosolic fructose-1,6-bisphosphatase (2)
